Organism: Brassica oleracea
Source: MapMan bin assignment (PLAZA 5.0)

Genes assigned to this bin (2):
- BolC8t47881H
- BolC6t36346H

MapMan bin: Photosynthesis > photophosphorylation > photosystem II > assembly > HCF244-OHP assembly factor complex > component OHP2
Identifier: 1.1.1.3.7.3
Parent bin: Photosynthesis > photophosphorylation > photosystem II > assembly > HCF244-OHP assembly factor complex
